Organism: Phocaeicola salanitronis DSM 18170. Proteins placed by automatic annotation (unreviewed entries).

Sub-pathway: AMP from IMP
Step 1 of 2: adenylosuccinate synthase (EC 6.3.4.4). Genes: purA (Bacsa_1789, F0R1C0)
  IMP + L-aspartate + GTP = N(6)-(1,2-dicarboxyethyl)-AMP + GDP + phosphate + 2 H(+) [RHEA:15753]
Step 2 of 2: adenylosuccinate lyase (EC 4.3.2.2). Genes: Bacsa_1904 (F0R2D2)
  N(6)-(1,2-dicarboxyethyl)-AMP = fumarate + AMP [RHEA:16853]
  (2S)-2-[5-amino-1-(5-phospho-beta-D-ribosyl)imidazole-4-carboxamido]succinate = 5-amino-1-(5-phospho-beta-D-ribosyl)imidazole-4-carboxamide + fumarate [RHEA:23920]

Pathway: AMP biosynthesis via de novo pathway (purine metabolism) in Phocaeicola salanitronis DSM 18170.
